AMP biosynthesis via salvage pathway in Serinibacter salmoneus

Class: Purine metabolism. Proteins placed by automatic annotation (unreviewed entries).

Sub-pathway: AMP from ADP
Step 1 of 1: adenylate kinase (EC 2.7.4.3). Genes: adk (ATL40_0505, A0A2A9CXS7)
  AMP + ATP = 2 ADP [RHEA:12973]

Sub-pathway: AMP from adenine
Step 1 of 1: adenine phosphoribosyltransferase (EC 2.4.2.7). Genes: apt (ATL40_2678, A0A2A9D2X4)
  AMP + diphosphate = 5-phospho-alpha-D-ribose 1-diphosphate + adenine [RHEA:16609]
